One subsystem of AGORA2 Paeniclostridium sordellii R32921, a genome-scale metabolic model of Paeniclostridium sordellii R32921, version 2.01: 4 reactions and 5 genes.
Reactions are grouped by the subsystem they have in other AGORA2 strains.

reaction | equation | compartment | EC | gene rule | PMID
glycogen synthase (ADPGlc) | ADP alpha-D-glucoside(2-) -> ADP + Glycogen + H+ | cytoplasm | 2.4.1.21 | Paeniclostridium_sordellii_R32921__.RAST.CDS.2998 | -
glycogen phosphorylase | Glycogen + phosphate -> D-Glucose 1-phosphate | cytoplasm | - | Paeniclostridium_sordellii_R32921__.RAST.CDS.2999 | -
Alpha-Glucosidase | H2O + Maltose -> 2 D-glucose | cytoplasm | 3.2.1.20 | Paeniclostridium_sordellii_R32921__.RAST.CDS.1789 | -
maltose O-acetyltransferase | Acetyl-CoA + Maltose <-> Acetyl-maltose + CoA | cytoplasm | 2.3.1.79 | Paeniclostridium_sordellii_R32921__.RAST.CDS.1788 or Paeniclostridium_sordellii_R32921__.RAST.CDS.1874 | -

Subsystem: Starch and sucrose metabolism